One subsystem of AGORA2 Paludibacter jiangxiensis NM7, a genome-scale metabolic model of Paludibacter jiangxiensis NM7, version 2.01: 5 reactions and 19 genes.
Reactions are grouped by the subsystem they have in other AGORA2 strains.

1. b-galactosidase, EC 3.2.1.23
   H2O + Lactose -> D-Galactose + D-glucose  (cytoplasm)
   Genes: PJIAN_RS00260 or PJIAN_RS13045 or PJIAN_RS04145 or PJIAN_RS10080 or PJIAN_RS04170 or PJIAN_RS14265 or PJIAN_RS04155 or PJIAN_RS14240 or PJIAN_RS13040 or PJIAN_RS07465 or PJIAN_RS10800 or PJIAN_RS04150 or PJIAN_RS14250 or PJIAN_RS00810 or PJIAN_RS04575 or PJIAN_RS04620 or PJIAN_RS04590
   MetaNetX MNXR93705

2. Galactokinase, EC 2.7.1.6
   ATP + D-Galactose -> ADP + D-galactopyranose 1-phosphate + H+  (cytoplasm)
   Genes: PJIAN_RS01685
   MetaNetX MNXR32659

3. UDPglucose-Hexose-1-Phosphate Uridylyltransferase, EC 2.7.7.12
   D-galactopyranose 1-phosphate + UDPglucose <-> D-Glucose 1-phosphate + UDP-D-galactose(2-)  (cytoplasm)
   KEGG R00955; MetaNetX MNXR105090

4. UTP-Glucose-1-Phosphate Uridylyltransferase, EC 2.7.7.9
   D-Glucose 1-phosphate + H+ + UTP <-> Diphosphate + UDPglucose  (cytoplasm)
   MetaNetX MNXR69105

5. UDPglucose 4-Epimerase, EC 5.1.3.2
   UDPglucose <-> UDP-D-galactose(2-)  (cytoplasm)
   Genes: PJIAN_RS05135
   KEGG R00291; MetaNetX MNXR105057

Genes: PJIAN_RS01685, PJIAN_RS00260, PJIAN_RS13045, PJIAN_RS04145, PJIAN_RS10080, PJIAN_RS04170, PJIAN_RS14265, PJIAN_RS04155, PJIAN_RS14240, PJIAN_RS13040, PJIAN_RS07465, PJIAN_RS10800, PJIAN_RS04150, PJIAN_RS14250, PJIAN_RS00810, PJIAN_RS04575, PJIAN_RS04620, PJIAN_RS04590, PJIAN_RS05135

Subsystem: Galactose metabolism